# Vancomycin resistance - Methylosinus sp. C49
KEGG pathway mecq01502
Organism: Methylosinus sp. C49 (Prokaryotes > Bacteria > Alphaproteobacteria > Methylosinus)
Projected from a reference pathway through KEGG orthologs, so not all of it need apply to this organism.
Class: Human Diseases > Drug resistance: antimicrobial

Vancomycin (VCM) is a glycopeptide antibiotic agent that inhibits the synthesis of peptidolgycan in the production of bacterial cell walls. It is active in most Gram-positive bacteria and acts by binding to the D-Ala-D-Ala C-terminus of pentapeptide, thus blocking the addition of subunits to the peptidoglycan backbone. The resistance to VCM was first described among enterococci in the late 1980s in Europe. Subsequently, vancomycin-resistant enteococci (VRE) have been observed in many countries. The genes encoding resistance are carried on plasmids that can tranfer themselves from cell to cell and on tranponsons that can jump from plamids to the chromosome. Up to now, at least six resistance operon types are characterized, namely VanA, VanB, VanC, VanD, VanE and VanG. The VanA and VanB operons are detected on plasmids or in the chromosome, whereas the rest are found in the chromosome. In addition, Streptomyces, which is non-pathogenic, non-glycopeptide-producing actinomycete, also shows high-level resistance to VCM. In Streptomyces, novel genes (vanK and vanJ) are characterized with no counterparts found in the resistance clusters of pathogenic bacteria. The expression of vancomycin resistance pathway is induced by the VanS-VanR two component system, and D-Ala-D-Lac or D-Ala-D-Ser dipsipeptides are formed in place of D-Ala-D-Ala dipeptide. Thus, VCM cannot bind to pentadepsipeptide[D-Lac] or pentadepsipeptide[D-Ser]. The D-Ala-D-Lac variation shows high levels of resistance to VCM, especially in VanA type, wheras the D-Ala-D-Ser variation shows low levels of resistance. The modified pepidoglycan can interact with cross-linking enzymes (PBPs), thus cell wall is successfully formed.

Genes:
  ddpX (MSC49_24670): D-alanyl-D-alanine dipeptidase [K08641; EC 3.4.13.22]
  ddl (MSC49_20050): D-alanine--D-alanine ligase [K01921; EC 6.3.2.4]
  alr (MSC49_18190): alanine racemase [K01775; EC 5.1.1.1]
  murF (MSC49_19960): UDP-N-acetylmuramoyl-tripeptide--D-alanyl-D-alanine ligase [K01929; EC 6.3.2.10]
  mraY (MSC49_19970): phospho-N-acetylmuramoyl-pentapeptide-transferase [K01000; EC 2.7.8.13]
  murG (MSC49_20000): UDP-N-acetylglucosamine--N-acetylmuramyl-(pentapeptide) pyrophosphoryl-undecaprenol N-acetylglucosamine transferase [K02563; EC 2.4.1.227]
